L-methionine biosynthesis via de novo pathway in Synechococcus elongatus PCC 7942 = FACHB-805

Class: Amino-acid biosynthesis. Proteins placed by automatic annotation (unreviewed entries).

Sub-pathway: L-homoserine from L-aspartate
Step 1 of 3: aspartate kinase (EC 2.7.2.4). Genes: Synpcc7942_1001 (Q31PI8)
  L-aspartate + ATP = 4-phospho-L-aspartate + ADP [RHEA:23776]
Step 2 of 3: aspartate-semialdehyde dehydrogenase (EC 1.2.1.11). Genes: asd (Synpcc7942_1848, Q31M41)
  L-aspartate 4-semialdehyde + phosphate + NADP(+) = 4-phospho-L-aspartate + NADPH + H(+) [RHEA:24284]
Step 3 of 3: homoserine dehydrogenase (EC 1.1.1.3). Genes: Synpcc7942_2090 (Q31LE9)
  L-homoserine + NADP(+) = L-aspartate 4-semialdehyde + NADPH + H(+) [RHEA:15761]

Sub-pathway: L-methionine from L-homocysteine (MetH route)
Step 1 of 1: methionine synthase (EC 2.1.1.13). Genes: Synpcc7942_1372 (Q31NG7)
  (6S)-5-methyl-5,6,7,8-tetrahydrofolate + L-homocysteine = (6S)-5,6,7,8-tetrahydrofolate + L-methionine [RHEA:11172]
